Organism: Rhodoblastus SSC7, genome GCA_013693735.1 (Alphaproteobacteria); 4 of 4 orthologous groups of one pathway present.

- SerA, Phosphoglycerate dehydrogenase (COG0111; EC 1.1.1.95): HZY79_00865 (QLP96235.1, 324 aa), HZY79_03130 (QLP96584.1, 314 aa), HZY79_07395 (QLP97245.1, 444 aa), HZY79_07885 (QLP97325.1, 529 aa)
- SerC, Phosphoserine aminotransferase (COG1932; EC 2.6.1.52): HZY79_07890 (QLP97326.1, 386 aa)
- SerB, Phosphoserine phosphatase (COG0560; EC 3.1.3.3): HZY79_00595 (QLP96192.1, 216 aa), HZY79_10570 (QLP97737.1, 306 aa)
- GlyA, Glycine/serine hydroxymethyltransferase (COG0112; EC 2.1.2.1): HZY79_14490 (QLP98338.1, 430 aa)

Pathway or system: Serine biosynthesis.
